MapMan bin: RNA biosynthesis > DNA-dependent RNA polymerase complexes > RNA polymerase I/II/III/IV/V shared components
Species: Cucumis sativus
Database: MapMan bin assignment (MapMan store resource 536)
Identifier: 15.1.6
Parent bin: RNA biosynthesis > DNA-dependent RNA polymerase complexes
Child terms with annotated genes: RNA biosynthesis > DNA-dependent RNA polymerase complexes > RNA polymerase I/II/III/IV/V shared components > subunit NRP-ABCDE6 (2); RNA biosynthesis > DNA-dependent RNA polymerase complexes > RNA polymerase I/II/III/IV/V shared components > subunit NRP-ABCDE8 (3); RNA biosynthesis > DNA-dependent RNA polymerase complexes > RNA polymerase I/II/III/IV/V shared components > subunit NRP-ABCDE10 (2); RNA biosynthesis > DNA-dependent RNA polymerase complexes > RNA polymerase I/II/III/IV/V shared components > subunit NRP-ABCDE12 (1)

RNA biosynthesis > DNA-dependent RNA polymerase complexes > RNA polymerase I/II/III/IV/V shared components > subunit NRP-ABCDE6 (2):
csav3_3g016860, csav3_3g046320

RNA biosynthesis > DNA-dependent RNA polymerase complexes > RNA polymerase I/II/III/IV/V shared components > subunit NRP-ABCDE8 (3):
csav3_ung188480, csav3_4g004830, csav3_4g002660

RNA biosynthesis > DNA-dependent RNA polymerase complexes > RNA polymerase I/II/III/IV/V shared components > subunit NRP-ABCDE10 (2):
csav3_2g032780 csav3_5g031450

RNA biosynthesis > DNA-dependent RNA polymerase complexes > RNA polymerase I/II/III/IV/V shared components > subunit NRP-ABCDE12 (1):
csav3_1g007550
